Organism: Galdieria sulphuraria
Source: MapMan bin assignment (Mercator4 X4, Ensembl Plants 39)

Aminoalcohol phosphotransferase (2):
Gasu_08520, Gasu_53390

MapMan bin: Lipid metabolism > glycerolipid synthesis > phosphatidylcholine > CDP-choline pathway
Identifier: 5.2.3.1
Parent bin: Lipid metabolism > glycerolipid synthesis > phosphatidylcholine
Child terms with annotated genes: Lipid metabolism > glycerolipid synthesis > phosphatidylcholine > CDP-choline pathway > aminoalcohol phosphotransferase (2)
